Glycerophospholipid metabolism in Luteimonas marina

Class: Membrane lipid metabolism. Proteins placed by automatic annotation (unreviewed entries).

Member: glycerol-3-phosphate dehydrogenase [NAD(P)(+)] (EC 1.1.1.94); glycerol-3-phosphate dehydrogenase (NAD(+)) (EC 1.1.1.8). Genes: gpsA (FQY83_13125, A0A5C5TYX0)
  sn-glycerol 3-phosphate + NAD(+) = dihydroxyacetone phosphate + NADH + H(+) [RHEA:11092]
  sn-glycerol 3-phosphate + NADP(+) = dihydroxyacetone phosphate + NADPH + H(+) [RHEA:11096]
